phytate degradation I

Organism: Dianthus caryophyllus
Source: CarnationCyc enzyme list, placed on PMN pathways by enzyme name (computationally predicted pathway/genome database)

Identifier: PWY-4702
Pathway class: Phytate Degradation
Evidence in the reference record: experimental
References: PMID 10879469, 12405789

Summary (from the reference record of this pathway):
General Information: Phytate (phytic acid) is the most abundant myo-inositol phosphate (hexakisphosphate) in plant cells. Phytate serves as a storage form of myo-inositol, phosphate and mineral nutrients for utilization during seed germination and seedling growth. It is deposited within single-membrane storage organelles referred to as protein bodies and is usually present as mixed complexes with minerals (K+, Mg2+, Ca2+, Fe2+, Zn2+) known as phytin [PMID 11590064, 8744268]. Up to 80% of the total seed phosphorus is stored in phytin [PMID 15700415]. Although phytate is found in large quantities in seeds, it is also present in other plant tissues and organs such as pollen, roots, tuber and turions (for review see [PMID 14568069]). The potential of phytate to form very stable complexes with mineral and proteins confers upon this molecule its notorious antinutritional properties. Humans and monogastric animals lack the hydrolytic phytases in their digestive tract. Therefore, the high concentrations of phytate in food grains and its ability to chelate mineral cations compromise mineral absorption. Undigested phytate in animal waste also contributes to eutrophication and environmental phosphorus pollution [PMID 11590064, 11906835]. The degradation of phytate is achieved by a group of enzymes called phytases which have been mostly studied in microorganisms and plants. Phytases belong to a special class of phosphomonoesterases and are capable of initiating the stepwise release of phosphate from phytate. Phytases are used to reduce the level of phosphate pollution in areas of intensive animal production. Addition of adequate amounts of microbial phytases in animal feed improves the utilization of phosphate from phytate, allowing for a reduction in inorganic phosphate supplementation in the diets for simple-stomached animals. As a result, the fecal phosphate excretion of these animals may be reduced by up to 50%. Finally, phytases can improve the nutritional value of plant-based foods (especially grains) by increasing the availability of the minerals chelated in phytin. This Pathway in Plants: The degradation of phytate into myo-inositol phosphate intermediates and, finally, myo-inositol, is performed by phytases which catalyze the removal of all the phosphate residues of the phytate molecule in a sequential order. Each myo-inositol intermediate is released from the enzyme and may become a substrate for further hydrolysis [PMID 12405789]. To date two main types of phytases have been described: 3-phytases (myo-inositol hexakisphosphate 3-phosphorylase, EC 3.1.3.8) and 4-phytases (myo-inositol hexakisphosphate 6-phosphorylase, EC 3.1.3.26), which lead to the production of Ins(1,2,4,5,6)P5 and Ins(1,2,3,5,6)P5, respectively, from phytate. The main phytate degradation route elucidated in legumes, cereals, Saccharomyces cerevisiae and Pseudomonas, then, goes from the conversion of either of these two compounds to Ins(1,2,5,6)P4, Ins(1,2,6)P3 and Ins(1,2)P2 [PMID 12405789]. A minor route proceeds through the dephosphorylation of Ins(1,2,3,5,6)P5 to Ins(1,2,3,6)P4. This minor branch results from lesser activities from the same enzymes involved in the catalysis of the reaction of the main branch, rather than that of the activity of a different set of enzymes [PMID 12405789, 10879469]. Note on Inositol Phosphates: Inositol phosphates containing the (1,2,3)-trisphosphate cluster are iron-binding antioxidants [PMID 9034232], and Ins(1,2,3,6)P4 has a structure that is moderately effective in opening calcium channels [PMID 9160166, 8141257]. In addition, Ins(1,2,6)P3 has anti-inflammatory and antisecretory properties.

Reactions in order:
1. phytate + H2O => D-myo-inositol (1,2,3,5,6) pentakisphosphate + phosphate (EC 3.1.3.26; RXN-7241)
   enzyme: myo-inositol-hexakisphosphate 4-phosphohydrolase, encoded by DCA60255, DCA37797, DCA60562, DCA26354, DCA38622, DCA56472, DCA56473, DCA9127
2. D-myo-inositol (1,2,3,5,6) pentakisphosphate + H2O => D-myo-inositol (1,2,3,6) tetrakisphosphate + phosphate (RXN-7247)
   no enzyme is linked to this step in the database
3. D-myo-inositol (1,2,3,6) tetrakisphosphate + H2O => D-myo-inositol (1,2,3) trisphosphate + phosphate (RXN-7248)
   no enzyme is linked to this step in the database
4. D-myo-inositol (1,2,3) trisphosphate + H2O => D-myo-inositol (1,2) bisphosphate + phosphate (EC 3.1.3.62; RXN-7250)
   no enzyme is linked to this step in the database
5. D-myo-inositol (1,2,3,6) tetrakisphosphate + H2O => D-myo-inositol (1,2,6) trisphosphate + phosphate (RXN-7249)
   no enzyme is linked to this step in the database
   follows step 2
6. phytate + H2O => D-myo-inositol (1,2,4,5,6)-pentakisphosphate + phosphate (EC 3.1.3.8; RXN0-1001)
   enzyme: 3-phytase, encoded by DCA56257, DCA4016, DCA11995, DCA29031
7. D-myo-inositol (1,2,4,5,6)-pentakisphosphate + H2O => D-myo-inositol (1,2,5,6) tetrakisphosphate + phosphate (RXN-7243)
   no enzyme is linked to this step in the database
8. D-myo-inositol (1,2,3,5,6) pentakisphosphate + H2O => D-myo-inositol (1,2,5,6) tetrakisphosphate + phosphate (RXN-7242)
   no enzyme is linked to this step in the database
   follows step 1
9. D-myo-inositol (1,2,5,6) tetrakisphosphate + H2O => D-myo-inositol (1,2,6) trisphosphate + phosphate (RXN-7244)
   no enzyme is linked to this step in the database
   follows step 7
10. D-myo-inositol (1,2,6) trisphosphate + H2O => D-myo-inositol (1,2) bisphosphate + phosphate (RXN-7245)
   no enzyme is linked to this step in the database
   follows step 5
11. D-myo-inositol (1,2) bisphosphate + H2O => 1D-myo-inositol 1-monophosphate + phosphate (EC 3.1.3; RXN-7251)
   no enzyme is linked to this step in the database
   follows step 4
12. H2O + 1D-myo-inositol 1-monophosphate => myo-inositol + phosphate (EC 3.1.3.25; RXN0-5408)
   no enzyme is linked to this step in the database
13. D-myo-inositol (1,2) bisphosphate + H2O => 1D-myo-inositol 2-monophosphate + phosphate (EC 3.1.3.62; RXN-7246)
   no enzyme is linked to this step in the database
   follows step 4, 10
14. 1D-myo-inositol 2-monophosphate + H2O => myo-inositol + phosphate (EC 3.1.3.25; RXN-7253)
   no enzyme is linked to this step in the database

Genes (12): DCA60255, DCA37797, DCA60562, DCA26354, DCA38622, DCA56472, DCA56473, DCA9127, DCA56257, DCA4016, DCA11995, DCA29031
